AMP biosynthesis via salvage pathway in Salinigranum rubrum

Class: Purine metabolism. Proteins placed by automatic annotation (unreviewed entries).

Sub-pathway: AMP from ADP
Step 1 of 1: adenylate kinase (EC 2.7.4.3). Genes: adk (C2R22_14465, A0A2I8VLA5)
  AMP + ATP = 2 ADP [RHEA:12973]
